L-proline biosynthesis in Heliornis fulica

Class: Amino-acid biosynthesis. Proteins placed by automatic annotation (unreviewed entries).

Sub-pathway: L-glutamate 5-semialdehyde from L-glutamate
Step 2 of 2: glutamate-5-semialdehyde dehydrogenase (EC 1.2.1.41); glutamate 5-kinase (EC 2.7.2.11). Genes: Aldh18a1 (HELFUL_R11497, A0A7L2BCW9)
  L-glutamate 5-semialdehyde + phosphate + NADP(+) = L-glutamyl 5-phosphate + NADPH + H(+) [RHEA:19541]
  L-glutamate + ATP = L-glutamyl 5-phosphate + ADP [RHEA:14877]

Sub-pathway: L-glutamate 5-semialdehyde from L-ornithine
Step 1 of 1: ornithine aminotransferase (EC 2.6.1.13). Genes: Oat (HELFUL_R14274, A0A7L2ATG8)
  a 2-oxocarboxylate + L-ornithine = L-glutamate 5-semialdehyde + an L-alpha-amino acid [RHEA:13877]
  L-ornithine + 2-oxoglutarate = L-glutamate 5-semialdehyde + L-glutamate [RHEA:25160]

Sub-pathway: L-proline from L-glutamate 5-semialdehyde
Step 1 of 1: pyrroline-5-carboxylate reductase (EC 1.5.1.2). Genes: Pycr3 (HELFUL_R03885, A0A7L2B0Y9)
  L-proline + NADP(+) = (S)-1-pyrroline-5-carboxylate + NADPH + 2 H(+) [RHEA:14109]
  L-proline + NAD(+) = (S)-1-pyrroline-5-carboxylate + NADH + 2 H(+) [RHEA:14105]
